A KEGG organism pathway
Organism: Rickettsia bellii RML369-C (Prokaryotes > Bacteria > Alphaproteobacteria > Rickettsia)
Derived from the reference map by orthology, which does not show that the pathway is active here.

Reactions
- N-Acetyl-L-glutamate => N-Acetyl-L-glutamate 5-phosphate. ATP + N-Acetyl-L-glutamate <=> ADP + N-Acetyl-L-glutamate 5-phosphate (R02649, EC 2.7.2.8). Catalysed by acetylglutamate kinase: argB (RBE_1276).
- Ammonia => L-Glutamine. ATP + L-Glutamate + Ammonia <=> ADP + Orthophosphate + L-Glutamine (R00253, EC 6.3.1.2). Catalysed by glutamine synthetase: glnA (RBE_0679).
- L-Glutamate <=> Ammonia. L-Glutamate + NAD+ + H2O <=> 2-Oxoglutarate + Ammonia + NADH + H+ (R00243, EC 1.4.1.2). Catalysed by glutamate dehydrogenase: RBE_0038.
- 2-Oxoglutarate => L-Glutamate. L-Aspartate + 2-Oxoglutarate <=> Oxaloacetate + L-Glutamate (R00355, EC 2.6.1.1). Catalysed by aspartate aminotransferase: aatA (RBE_1333).

Compounds on the reference map, across all species
CO2; Ammonia; L-Glutamate; 2-Oxoglutarate; L-Aspartate; L-Arginine; L-Glutamine; L-Ornithine; Urea; Fumarate; Carbamoyl phosphate; L-Citrulline; N-Acetylornithine; N-Acetyl-L-glutamate; Urea-1-carboxylate; N-Acetyl-L-glutamate 5-semialdehyde; N-(L-Arginino)succinate; N-Acetyl-L-glutamate 5-phosphate; N-Acetyl-L-citrulline; LysW-L-glutamate; LysW-L-glutamyl 5-phosphate; LysW-L-glutamate 5-semialdehyde; LysW-L-ornithine

Name of this pathway: Arginine biosynthesis - Rickettsia bellii RML369-C
KEGG pathway rbe00220
Class: Metabolism > Amino acid metabolism

Related pathways
- Citrate cycle (TCA cycle); Pyrimidine metabolism; Alanine, aspartate and glutamate metabolism; D-Amino acid metabolism; Nitrogen metabolism
